Pathway: Streptomycin biosynthesis - Mycolicibacterium tokaiense
KEGG pathway mty00521
Organism: Mycolicibacterium tokaiense (Prokaryotes > Bacteria > Actinomycetota > Mycolicibacterium)
Derived from the reference map by orthology, which does not show that the pathway is active here.
Class: Metabolism > Biosynthesis of other secondary metabolites

[dTDP-L-Rha biosynthesis, Glc-1P => dTDP-L-Rha (module M00793, complete in this genome)]
(1) D-Glucose 1-phosphate => dTDP-glucose. dTTP + D-Glucose 1-phosphate <=> Diphosphate + dTDP-glucose (R02328, EC 2.7.7.24). Catalysed by glucose-1-phosphate thymidylyltransferase: MTOK_08860, MTOK_50060.
(2) dTDP-glucose => dTDP-4-oxo-6-deoxy-D-glucose. dTDP-glucose <=> dTDP-4-oxo-6-deoxy-D-glucose + H2O (R06513, EC 4.2.1.46). Catalysed by dTDP-glucose 4,6-dehydratase: rmlB (MTOK_32670), MTOK_50070.
(3) dTDP-4-oxo-6-deoxy-D-glucose <=> dTDP-4-dehydro-beta-L-rhamnose (R06514, EC 5.1.3.13). Catalysed by dTDP-4-dehydrorhamnose 3,5-epimerase: rfbC (MTOK_30620), rmlC (MTOK_32660); dTDP-4-dehydrorhamnose 3,5-epimerase/reductase: MTOK_50080.
(4) dTDP-4-dehydro-beta-L-rhamnose => dTDP-L-rhamnose. dTDP-L-rhamnose + NADP+ <=> dTDP-4-dehydro-beta-L-rhamnose + NADPH + H+ (R02777, EC 1.1.1.133). Catalysed by dTDP-4-dehydrorhamnose reductase: rmlD (MTOK_35090); dTDP-4-dehydrorhamnose 3,5-epimerase/reductase: MTOK_50080.

[Further reactions]
  D-Glucose 1-phosphate <=> D-Glucose 6-phosphate (R08639, EC 5.4.2.2). Catalysed by phosphoglucomutase: pgm (MTOK_37980).
  D-Glucose 6-phosphate <=> 1D-myo-Inositol 3-phosphate (R07324, EC 5.5.1.4). Catalysed by myo-inositol-1-phosphate synthase: ino1 (MTOK_16450).
  1D-myo-Inositol 3-phosphate => myo-Inositol. 1D-myo-Inositol 3-phosphate + H2O <=> myo-Inositol + Orthophosphate (R01187, EC 3.1.3.25). Catalysed by myo-inositol-1(or 4)-monophosphatase: suhB (MTOK_41940), impA (MTOK_45370).
  myo-Inositol => 2,4,6/3,5-Pentahydroxycyclohexanone. myo-Inositol + NAD+ <=> 2,4,6/3,5-Pentahydroxycyclohexanone + NADH + H+ (R01183, EC 1.1.1.18). Catalysed by myo-inositol 2-dehydrogenase / D-chiro-inositol 1-dehydrogenase: MTOK_60130, iolG (MTOK_60270).
  D-Glucose => D-Glucose 6-phosphate. ATP + D-Glucose <=> ADP + D-Glucose 6-phosphate (R00299, EC 2.7.1.2). Catalysed by glucokinase: MTOK_31590.

[Modules complete in this genome]
  dTDP-L-Rha biosynthesis, Glc-1P => dTDP-L-Rha (M00793)
